Organism: Solanum lycopersicum
Source: MapMan bin assignment (PLAZA 5.0)

Protein factor (1):
LOC101244419

Protein factor (2):
- Solyc06g036580.4
- LOC101255099 (protein RDM16)

Protein factor (1):
- LOC101263781 (uncharacterized LOC101263781)

MapMan bin: RNA processing > pre-mRNA splicing > U2-type-intron-specific major spliceosome > U4/U6 U5 small nuclear ribonucleoprotein particle (snRNP)
Identifier: 16.2.1.5
Parent bin: RNA processing > pre-mRNA splicing > U2-type-intron-specific major spliceosome
Child terms with annotated genes: RNA processing > pre-mRNA splicing > U2-type-intron-specific major spliceosome > U4/U6 U5 small nuclear ribonucleoprotein particle (snRNP) > protein factor (SNU23) (1); RNA processing > pre-mRNA splicing > U2-type-intron-specific major spliceosome > U4/U6 U5 small nuclear ribonucleoprotein particle (snRNP) > protein factor (PRPF3) (2); RNA processing > pre-mRNA splicing > U2-type-intron-specific major spliceosome > U4/U6 U5 small nuclear ribonucleoprotein particle (snRNP) > protein factor (USP39) (1)
